One subsystem of 489.7 (emmamglass/ProbioticsAndWomensHealth), a genome-scale metabolic model of Neisseria polysaccharea: 18 reactions and 22 genes.
The model file names no subsystems; reactions are grouped by the subsystem or pathway that their identifiers have in BiGG, VMH, KEGG or MetaCyc, so a group may be only a fragment of its pathway.
Identifiers like nma:NMA2084 are KEGG genes, often of other species, which seem to stand in for this genome's matching genes.

reaction | equation | compartment | EC | gene rule | PMID
(S)-1-Pyrroline-5-Carboxylate:Nadp+ Oxidoreductase | 2 H2O + NADP + 1-Pyrroline-5-carboxylate <=> NADPH + L-Glutamate + H+ | cytosol | 1.5.1.12 | nma:NMA2084 | -
1-Pyrroline-5-Carboxylate Dehydrogenase | 2 H2O + NAD + 1-Pyrroline-5-carboxylate <=> NADH + L-Glutamate + H+ | cytosol | 1.5.1.12 | nma:NMA2084 | -
Glucosamine--Fructose-6-Phosphate Aminotransferase (Isomerizing) | L-Glutamine + D-fructose-6-phosphate <=> L-Glutamate + D-Glucosamine phosphate | cytosol | 2.6.1.16 | red:roselon_00100 or nms:NMBM01240355_0034 | -
ALT | 2-Oxoglutarate + L-Alanine <=> Pyruvate + L-Glutamate | cytosol | 2.6.1.2 | lhk:LHK_02491 or nla:NLA_7990 | -
L-Glutamate:NAD+ oxidoreductase (deaminating) | H2O + NAD + L-Glutamate <=> NADH + NH3 + 2-Oxoglutarate + H+ | cytosol | 1.4.1.2, 1.4.1.3, 1.4.1.4 | nla:NLA_7960 | -
2-oxoglutarate-glutamate aminotransferase | 2-Oxoglutarate + L-Aspartate <=> L-Glutamate + Oxaloacetate | cytosol | 2.6.1.1 | pmut:DPM13_18890 or nma:NMA0719 | -
Glutamate Dehydrogenase 2 | H2O + NADP + L-Glutamate <=> NADPH + NH3 + 2-Oxoglutarate + H+ | cytosol | 1.4.1.3, 1.4.1.4 | nla:NLA_5630 | -
2-Oxoglutaramate amidohydrolase | 2-Oxoglutaramate + H2O <=> NH3 + 2-Oxoglutarate | cytosol | 3.5.1.-, 3.5.1.111, 3.5.1.3 | hgn:E6W36_08880 | -
Glutamate-Ammonia Ligase | ATP + NH3 + L-Glutamate => ADP + Phosphate + L-Glutamine + H+ | cytosol | 6.3.1.2 | nla:NLA_4200 | -
GLUN | H2O + L-Glutamine => NH3 + L-Glutamate | cytosol | 3.5.1.2, 3.5.1.38, 6.3.5.4 | nla:NLA_17990 or haxi:HAALTHF_04080n or nfv:FAH67_07815 | -
2-Oxosuccinamate amidohydrolase | 2-Oxosuccinamate + H2O <=> NH3 + Oxaloacetate | cytosol | 3.5.1.-, 3.5.1.3 | hgn:E6W36_08880 | -
Succinate-Semialdehyde Dehydrogenase (Nad(P)+) | 4-Oxobutanoate + H2O + NADP <=> NADPH + Succinate + 2 H+ | cytosol | 1.2.1.16, 1.2.1.79 | nmn:NMCC_1264 or nla:NLA_7860 | -
Succinate-semialdehyde dehydrogenase | H2O + NAD + 4-Oxobutanoate <=> NADH + Succinate + 2 H+ | cytosol | 1.2.1.16, 1.2.1.24 | nmn:NMCC_1264 or nla:NLA_7860 | -
ASNN | L-Asparagine + H2O => NH3 + L-Aspartate | cytosol | 3.5.1.1, 3.5.1.38 | nla:NLA_5930 | -
ARGSS | L-Aspartate + ATP + Citrulline => L-Argininosuccinate + PPi + AMP + 2 H+ | cytosol | 6.3.4.5 | nmq:NMBM04240196_2068 | -
2-(Nomega-L-arginino)succinate arginine-lyase (fumarate-forming) | L-Argininosuccinate <=> L-Arginine + Fumarate | cytosol | 4.3.2.1 | nmi:NMO_0523 | -
L-Aspartate ammonia-lyase | L-Aspartate <=> NH3 + Fumarate | cytosol | 3.5.1.38, 4.3.1.1 | nmi:NMO_1099 | -
L-ASPARTATE-OXIDASE-RXN | H2O + O2 + L-Aspartate => Oxaloacetate + NH3 + H2O2 | cytosol | 1.4.3.16, 1.4.3.2 | nla:NLA_4450 or azc:AZC_0122 | -

Genes: nma:NMA2084, nmq:NMBM04240196_2068, nmi:NMO_0523, nla:NLA_4450, azc:AZC_0122, red:roselon_00100, nms:NMBM01240355_0034, lhk:LHK_02491, nla:NLA_7990, nmn:NMCC_1264, nla:NLA_7860, nla:NLA_17990, haxi:HAALTHF_04080n, nfv:FAH67_07815, nmi:NMO_1099, nla:NLA_7960, nla:NLA_5930, pmut:DPM13_18890, nma:NMA0719, nla:NLA_5630, nla:NLA_4200, hgn:E6W36_08880

Subsystem: Alanine, aspartate and glutamate metabolism